# Phytohormone action > gibberellin > biosynthesis > ent-kaurenoic acid oxidase

Organism: Capsicum annuum
Source: MapMan bin assignment (PLAZA 5.0)

Genes assigned to this bin (1):
- CAN.G371.84

Identifier: 11.6.1.4
Parent bin: Phytohormone action > gibberellin > biosynthesis
